Organism: Brachypodium distachyon
Source: MapMan bin assignment (PLAZA 5.0)

Genes assigned to this bin (3):
- Bradi2g04690
- LOC100843216 (boron transporter 1)
- LOC100843873 (boron transporter 4)

MapMan bin: Solute transport > carrier-mediated transport > APC superfamily > borate transporter (BOR)
Identifier: 24.2.3.6
Parent bin: Solute transport > carrier-mediated transport > APC superfamily
